# Protein export - Croceimicrobium hydrocarbonivorans
KEGG pathway chyd03060
Organism: Croceimicrobium hydrocarbonivorans (Prokaryotes > Bacteria > Bacteroidota > Croceimicrobium)
Genes are placed on KEGG's reference pathway by orthology. The organism may not use every step.
Class: Genetic Information Processing > Folding, sorting and degradation

Genes:
- secY (H4K34_13345): preprotein translocase subunit SecY [K03076]
- secE (H4K34_03025): preprotein translocase subunit SecE [K03073]
- secG (H4K34_05975): preprotein translocase subunit SecG [K03075]
- secDF (H4K34_02845): protein translocase subunit SecDF [K12257]
- yajC (H4K34_16730): preprotein translocase subunit YajC [K03210]
- yidC (H4K34_16860): membrane protein insertase YidC [K03217]
- secA (H4K34_08905): preprotein translocase subunit SecA [K03070; EC 7.4.2.8]
- ffh (H4K34_00695): signal recognition particle protein [K03106; EC 3.6.5.4]
- ffs (H4K34_16770): signal recognition particle sRNA small type [K01983]
- ftsY (H4K34_14165): signal recognition particle-docking protein FtsY [K03110]
- H4K34_02840: twin-arginine translocase TatA/TatE family subunit [K03116]
- H4K34_09040: twin-arginine translocase TatA/TatE family subunit [K03116]
- tatC (H4K34_01920): twin-arginine translocase subunit TatC [K03118]
- lepB (H4K34_00330): signal peptidase I [K03100; EC 3.4.21.89]
- lepB (H4K34_16675): signal peptidase I [K03100; EC 3.4.21.89]
- H4K34_08800: lipoprotein signal peptidase [K03101; EC 3.4.23.36]
